Molybdopterin biosynthesis in Stenotrophomonas daejeonensis

Class: Cofactor biosynthesis. Proteins placed by automatic annotation (unreviewed entries).

Member: molybdopterin synthase (EC 2.8.1.12). Genes: ABB34_02050 (A0A0R0ECS9)
  2 [molybdopterin-synthase sulfur-carrier protein]-C-terminal-Gly-aminoethanethioate + cyclic pyranopterin phosphate + H2O = molybdopterin + 2 [molybdopterin-synthase sulfur-carrier protein]-C-terminal Gly-Gly + 2 H(+) [RHEA:26333]
Member: molybdopterin molybdotransferase (EC 2.10.1.1). Genes: ABB34_02040 (A0A0R0EC64)
  adenylyl-molybdopterin + molybdate = Mo-molybdopterin + AMP + H(+) [RHEA:35047]
Member: GTP 3',8-cyclase (EC 4.1.99.22). Genes: moaA (ABB34_02030, A0A0R0E2G6)
  GTP + AH2 + S-adenosyl-L-methionine = (8S)-3',8-cyclo-7,8-dihydroguanosine 5'-triphosphate + 5'-deoxyadenosine + L-methionine + A + H(+) [RHEA:49576]
Other members. Genes: ABB34_02035 (A0A0R0ECX1)
